Organism: Erwinia piriflorinigrans CFBP 5888. Proteins placed by automatic annotation (unreviewed entries).

Sub-pathway: IMP from 5-formamido-1-(5-phospho-D-ribosyl)imidazole-4-carboxamide
Step 1 of 1: IMP cyclohydrolase (EC 3.5.4.10); phosphoribosylaminoimidazolecarboxamide formyltransferase (EC 2.1.2.3). Genes: purH (EPIR_0196, V5Z3S0)
  IMP + H2O = 5-formamido-1-(5-phospho-D-ribosyl)imidazole-4-carboxamide [RHEA:18445]
  (6R)-10-formyltetrahydrofolate + 5-amino-1-(5-phospho-beta-D-ribosyl)imidazole-4-carboxamide = 5-formamido-1-(5-phospho-D-ribosyl)imidazole-4-carboxamide + (6S)-5,6,7,8-tetrahydrofolate [RHEA:22192]

Sub-pathway: N(1)-(5-phospho-D-ribosyl)glycinamide from 5-phospho-alpha-D-ribose 1-diphosphate
Step 1 of 2: amidophosphoribosyltransferase (EC 2.4.2.14). Genes: purF (EPIR_2493, V5Z9Z4)
  5-phospho-beta-D-ribosylamine + L-glutamate + diphosphate = 5-phospho-alpha-D-ribose 1-diphosphate + L-glutamine + H2O [RHEA:14905]
Step 2 of 2: phosphoribosylamine--glycine ligase (EC 6.3.4.13). Genes: purD (EPIR_0195, V5Z2U5)
  5-phospho-beta-D-ribosylamine + glycine + ATP = N(1)-(5-phospho-beta-D-ribosyl)glycinamide + ADP + phosphate + H(+) [RHEA:17453]

Sub-pathway: N(2)-formyl-N(1)-(5-phospho-D-ribosyl)glycinamide from N(1)-(5-phospho-D-ribosyl)glycinamide (10-formyl THF route)
Step 1 of 1: phosphoribosylglycinamide formyltransferase 1 (EC 2.1.2.2). Genes: purN (EPIR_2635, V5Z9H4)
  N(1)-(5-phospho-beta-D-ribosyl)glycinamide + (6R)-10-formyltetrahydrofolate = N(2)-formyl-N(1)-(5-phospho-beta-D-ribosyl)glycinamide + (6S)-5,6,7,8-tetrahydrofolate + H(+) [RHEA:15053]

Sub-pathway: N(2)-formyl-N(1)-(5-phospho-D-ribosyl)glycinamide from N(1)-(5-phospho-D-ribosyl)glycinamide (formate route)
Step 1 of 1: phosphoribosylglycinamide formyltransferase 2 (EC 6.3.1.21). Genes: purT (EPIR_2133, V5Z978)
  N(1)-(5-phospho-beta-D-ribosyl)glycinamide + formate + ATP = N(2)-formyl-N(1)-(5-phospho-beta-D-ribosyl)glycinamide + ADP + phosphate + H(+) [RHEA:24829]

Sub-pathway: 5-amino-1-(5-phospho-D-ribosyl)imidazole from N(2)-formyl-N(1)-(5-phospho-D-ribosyl)glycinamide
Step 1 of 2: phosphoribosylformylglycinamidine synthase (EC 6.3.5.3). Genes: purL (EPIR_2703, V5ZAX9)
  N(2)-formyl-N(1)-(5-phospho-beta-D-ribosyl)glycinamide + L-glutamine + ATP + H2O = 2-formamido-N(1)-(5-O-phospho-beta-D-ribosyl)acetamidine + L-glutamate + ADP + phosphate + H(+) [RHEA:17129]
Step 2 of 2: phosphoribosylformylglycinamidine cyclo-ligase (EC 6.3.3.1). Genes: purM (EPIR_2633, V5ZAR7)
  2-formamido-N(1)-(5-O-phospho-beta-D-ribosyl)acetamidine + ATP = 5-amino-1-(5-phospho-beta-D-ribosyl)imidazole + ADP + phosphate + H(+) [RHEA:23032]

Sub-pathway: 5-amino-1-(5-phospho-D-ribosyl)imidazole-4-carboxylate from 5-amino-1-(5-phospho-D-ribosyl)imidazole (N5-CAIR route)
Step 1 of 2: 5-(carboxyamino)imidazole ribonucleotide synthase (EC 6.3.4.18). Genes: purK (EPIR_1114, V5Z697)
  5-amino-1-(5-phospho-beta-D-ribosyl)imidazole + hydrogencarbonate + ATP = 5-carboxyamino-1-(5-phospho-D-ribosyl)imidazole + ADP + phosphate + 2 H(+) [RHEA:19317]
Step 2 of 2: 5-(carboxyamino)imidazole ribonucleotide mutase (EC 5.4.99.18). Genes: purE (EPIR_1115, V5Z667)
  5-carboxyamino-1-(5-phospho-D-ribosyl)imidazole + H(+) = 5-amino-1-(5-phospho-D-ribosyl)imidazole-4-carboxylate [RHEA:13193]

Sub-pathway: 5-amino-1-(5-phospho-D-ribosyl)imidazole-4-carboxamide from 5-amino-1-(5-phospho-D-ribosyl)imidazole-4-carboxylate
Step 1 of 2: phosphoribosylaminoimidazolesuccinocarboxamide synthase (EC 6.3.2.6). Genes: purC (EPIR_2621, V5ZAM8)
  5-amino-1-(5-phospho-D-ribosyl)imidazole-4-carboxylate + L-aspartate + ATP = (2S)-2-[5-amino-1-(5-phospho-beta-D-ribosyl)imidazole-4-carboxamido]succinate + ADP + phosphate + 2 H(+) [RHEA:22628]
Step 2 of 2: adenylosuccinate lyase (EC 4.3.2.2). Genes: purB (EPIR_1650, V5Z7M3)
  (2S)-2-[5-amino-1-(5-phospho-beta-D-ribosyl)imidazole-4-carboxamido]succinate = 5-amino-1-(5-phospho-beta-D-ribosyl)imidazole-4-carboxamide + fumarate [RHEA:23920]
  N(6)-(1,2-dicarboxyethyl)-AMP = fumarate + AMP [RHEA:16853]

Sub-pathway: formate from 10-formyl-5,6,7,8-tetrahydrofolate
Step 1 of 1: formyltetrahydrofolate deformylase (EC 3.5.1.10). Genes: purU (EPIR_2052, V5Z7T9)
  (6R)-10-formyltetrahydrofolate + H2O = (6S)-5,6,7,8-tetrahydrofolate + formate + H(+) [RHEA:19833]

Pathway: IMP biosynthesis via de novo pathway (purine metabolism) in Erwinia piriflorinigrans CFBP 5888.
